L-homocysteine biosynthesis in Bipolaris victoriae FI3

Class: Amino-acid biosynthesis. Proteins placed by automatic annotation (unreviewed entries).

Sub-pathway: L-homocysteine from S-adenosyl-L-homocysteine
Step 1 of 1: adenosylhomocysteinase (EC 3.13.2.1). Genes: COCVIDRAFT_96344 (W7ECB8)
  S-adenosyl-L-homocysteine + H2O = L-homocysteine + adenosine [RHEA:21708]
